A KEGG organism pathway
Organism: Paenibacillus lautus (Prokaryotes > Bacteria > Bacilli > Paenibacillus)
Derived from the reference map by orthology, which does not show that the pathway is active here.

## Reaction sequence 1
1. Pyruvate + Thiamin diphosphate => 2-(alpha-Hydroxyethyl)thiamine diphosphate. Pyruvate + Thiamin diphosphate <=> 2-(alpha-Hydroxyethyl)thiamine diphosphate + CO2 (R00014, EC 1.2.4.1). Catalysed by pyruvate dehydrogenase E1 component subunit alpha: pdhA (D5F53_17635); pyruvate dehydrogenase E1 component subunit beta: D5F53_17630.
2. 2-(alpha-Hydroxyethyl)thiamine diphosphate + Enzyme N6-(lipoyl)lysine <=> [Dihydrolipoyllysine-residue acetyltransferase] S-acetyldihydrolipoyllysine + Thiamin diphosphate (R03270, EC 1.2.4.1). Catalysed by pyruvate dehydrogenase E1 component subunit alpha: pdhA; pyruvate dehydrogenase E1 component subunit beta: D5F53_17630.
3. [Dihydrolipoyllysine-residue acetyltransferase] S-acetyldihydrolipoyllysine <=> Acetyl-CoA + Enzyme N6-(dihydrolipoyl)lysine. Acetyl-CoA + Enzyme N6-(dihydrolipoyl)lysine <=> CoA + [Dihydrolipoyllysine-residue acetyltransferase] S-acetyldihydrolipoyllysine (R02569, EC 2.3.1.12). Catalysed by pyruvate dehydrogenase E2 component (dihydrolipoyllysine-residue acetyltransferase): D5F53_17625.
  Alternative to steps 1-3: Pyruvate => Acetyl-CoA. Pyruvate + CoA + NAD+ <=> Acetyl-CoA + CO2 + NADH + H+ (R00209, EC 1.2.1.104). Catalysed by pyruvate dehydrogenase E1 component subunit alpha: pdhA; pyruvate dehydrogenase E1 component subunit beta: D5F53_17630; dihydrolipoyl dehydrogenase: lpdA (D5F53_17620), lpdA (D5F53_19025), lpdA (D5F53_33060); pyruvate dehydrogenase E2 component (dihydrolipoyllysine-residue acetyltransferase): D5F53_17625. Alternatively: 2 Reduced ferredoxin + Acetyl-CoA + CO2 + 2 H+ <=> 2 Oxidized ferredoxin + Pyruvate + CoA (R01196, EC 1.2.7.1). Catalysed by pyruvate ferredoxin oxidoreductase alpha subunit: D5F53_24495; pyruvate ferredoxin oxidoreductase gamma subunit: D5F53_24500.
4. Enzyme N6-(dihydrolipoyl)lysine <=> Enzyme N6-(lipoyl)lysine. Enzyme N6-(dihydrolipoyl)lysine + NAD+ <=> Enzyme N6-(lipoyl)lysine + NADH + H+ (R07618, EC 1.8.1.4). Catalysed by dihydrolipoyl dehydrogenase: lpdA.

## Reaction sequence 2
1. Acetyl-CoA <=> Acetyl phosphate. Acetyl-CoA + Orthophosphate <=> CoA + Acetyl phosphate (R00230, EC 2.3.1.8). Catalysed by putative phosphotransacetylase: pduL (D5F53_09735).
2. Acetyl phosphate <=> Acetate. ATP + Acetate <=> ADP + Acetyl phosphate (R00315, EC 2.7.2.1). Catalysed by acetate kinase: D5F53_18415.

## Reaction sequence 3
1. Phosphoenolpyruvate + CO2 => Oxaloacetate. Orthophosphate + Oxaloacetate <=> H2O + Phosphoenolpyruvate + CO2 (R00345, EC 4.1.1.31). Catalysed by phosphoenolpyruvate carboxylase: D5F53_01450.
2. Oxaloacetate <=> (S)-Malate. (S)-Malate + NAD+ <=> Oxaloacetate + NADH + H+ (R00342, EC 1.1.1.37). Catalysed by malate dehydrogenase: mdh (D5F53_05280).

## Further reactions
  Phosphoenolpyruvate => Pyruvate. ATP + Pyruvate <=> ADP + Phosphoenolpyruvate (R00200, EC 2.7.1.40). Catalysed by pyruvate kinase: pyk (D5F53_05250), pyk (D5F53_23840).
  Acetyl-CoA + Formate <=> Pyruvate. Acetyl-CoA + Formate <=> CoA + Pyruvate (R00212, EC 2.3.1.54). Catalysed by formate C-acetyltransferase: pflB (D5F53_19325).
  Acetate <=> Acetyl adenylate. ATP + Acetate <=> Diphosphate + Acetyl adenylate (R00316, EC 6.2.1.1). Catalysed by acetyl-CoA synthetase: acsA (D5F53_20075).
  Acetyl adenylate <=> Acetyl-CoA. Acetyl adenylate + CoA <=> AMP + Acetyl-CoA (R00236, EC 6.2.1.1). Catalysed by acetyl-CoA synthetase: acsA.
  (S)-Malate <=> Pyruvate. (S)-Malate + NAD+ <=> Pyruvate + CO2 + NADH + H+ (R00214, EC 1.1.1.38). Catalysed by malate dehydrogenase (oxaloacetate-decarboxylating): D5F53_25710.
  Acetyl-CoA => Malonyl-CoA. ATP + Acetyl-CoA + HCO3- <=> ADP + Orthophosphate + Malonyl-CoA (R00742, EC 6.4.1.2). Catalysed by acetyl-CoA carboxylase, biotin carboxylase subunit: accC (D5F53_19145); acetyl-CoA carboxylase carboxyl transferase subunit alpha: D5F53_05245; acetyl-CoA carboxylase carboxyl transferase subunit beta: D5F53_05240; acetyl-CoA carboxylase biotin carboxyl carrier protein: accB (D5F53_19150).
  Acetyl-CoA => alpha-Isopropylmalate. alpha-Isopropylmalate + CoA <=> Acetyl-CoA + 3-Methyl-2-oxobutanoic acid + H2O (R01213, EC 2.3.3.13). Catalysed by 2-isopropylmalate synthase: D5F53_03450, D5F53_04285, D5F53_06355, D5F53_07235.
  Phosphoenolpyruvate => Pyruvate. Nucleoside triphosphate + Pyruvate <=> NDP + Phosphoenolpyruvate (R02320, EC 2.7.1.40). Catalysed by pyruvate kinase: pyk.
  (S)-Malate <=> Fumarate. (S)-Malate <=> Fumarate + H2O (R01082, EC 4.2.1.2). Catalysed by fumarate hydratase, class I: D5F53_05300; fumarate hydratase, class II: fumC (D5F53_31705).
  (S)-Malate <=> Oxaloacetate. (S)-Malate + FAD <=> Oxaloacetate + FADH2 (R01257, EC 1.1.5.4). Catalysed by malate dehydrogenase (quinone): D5F53_15765.
  (S)-Lactate <=> Pyruvate. (S)-Lactate + NAD+ <=> Pyruvate + NADH + H+ (R00703, EC 1.1.1.27). Catalysed by L-lactate dehydrogenase: D5F53_12230.
  Ethanol <=> Acetaldehyde. Ethanol + NADP+ <=> Acetaldehyde + NADPH + H+ (R00746, EC 1.1.1.2). Catalysed by alcohol dehydrogenase (NADP+): D5F53_12975.
  Acetaldehyde <=> Acetyl-CoA. Acetaldehyde + CoA + NAD+ <=> Acetyl-CoA + NADH + H+ (R00228, EC 1.2.1.10). Catalysed by acetaldehyde dehydrogenase / alcohol dehydrogenase: D5F53_19330.
  Acetaldehyde <=> Acetate. Acetaldehyde + NAD+ + H2O <=> Acetate + NADH + H+ (R00710, EC 1.2.1.3). Catalysed by aldehyde dehydrogenase (NAD+): D5F53_02900.
  Ethanol <=> Acetaldehyde. Ethanol + NAD+ <=> Acetaldehyde + NADH + H+ (R00754, EC 1.1.1.1). Catalysed by S-(hydroxymethyl)glutathione dehydrogenase / alcohol dehydrogenase: D5F53_06555, D5F53_14590, D5F53_17260; acetaldehyde dehydrogenase / alcohol dehydrogenase: D5F53_19330.
  (R)-S-Lactoylglutathione => (R)-Lactate. (R)-S-Lactoylglutathione + H2O <=> Glutathione + (R)-Lactate (R01736, EC 3.1.2.6). Catalysed by hydroxyacylglutathione hydrolase: D5F53_02305.
  Methylglyoxal <=> (S)-Lactaldehyde. (S)-Lactaldehyde + NADP+ <=> Methylglyoxal + NADPH + H+ (R02260, EC 1.1.1.283). Catalysed by methylglyoxal/glyoxal reductase: D5F53_11245, D5F53_26675.
  (R)-S-Lactoylglutathione <=> Methylglyoxal. (R)-S-Lactoylglutathione <=> Glutathione + Methylglyoxal (R02530, EC 4.4.1.5). Catalysed by lactoylglutathione lyase: D5F53_04180, D5F53_16000, D5F53_26505, D5F53_26660.

This pathway is Pyruvate metabolism - Paenibacillus lautus.
KEGG pathway plw00620
Class: Metabolism > Carbohydrate metabolism

## Modules complete in this genome
  Phosphate acetyltransferase-acetate kinase pathway, acetyl-CoA => acetate (M00579)
  CAM (Crassulacean acid metabolism), dark (M00168)
  Pyruvate oxidation, pyruvate => acetyl-CoA (M00307)
